L-alanine degradation via dehydrogenase pathway in Lapillicoccus jejuensis

Class: Amino-acid degradation. Proteins placed by automatic annotation (unreviewed entries).

Sub-pathway: NH(3) and pyruvate from L-alanine
Step 1 of 1: alanine dehydrogenase (EC 1.4.1.1). Genes: FB458_1528 (A0A542DZB8)
  L-alanine + NAD(+) + H2O = pyruvate + NH4(+) + NADH + H(+) [RHEA:18405]
